A KEGG organism pathway
Organism: Aminithiophilus ramosus (Prokaryotes > Bacteria > Synergistota > Aminithiophilus)
The steps and any description are KEGG's general ones. This genome's genes are matched to them by orthology.

Reactions
* L-Asparagine => L-Aspartate. L-Asparagine + H2O <=> L-Aspartate + Ammonia (R00485, EC 3.5.1.1). Catalysed by L-asparaginase: KAR29_07940, KAR29_02425.
* 3-Cyano-L-alanine => gamma-Glutamyl-beta-cyanoalanine. 3-Cyano-L-alanine + L-Glutamate <=> gamma-Glutamyl-beta-cyanoalanine + H2O (R03970, EC 2.3.2.2). Catalysed by gamma-glutamyltranspeptidase / glutathione hydrolase: KAR29_12865, ggt (KAR29_01765).
* 3-Aminopropiononitrile => gamma-Glutamyl-beta-aminopropiononitrile. 3-Aminopropiononitrile + L-Glutamate <=> gamma-Glutamyl-beta-aminopropiononitrile + H2O (R03971, EC 2.3.2.2). Catalysed by gamma-glutamyltranspeptidase / glutathione hydrolase: KAR29_12865, ggt.

Name of this pathway: Cyanoamino acid metabolism - Aminithiophilus ramosus
KEGG pathway aram00460
Class: Metabolism > Metabolism of other amino acids
